EMBL GEMs Pseudonocardia thermophila DSM 43832: Membrane Lipid Metabolism
Organism: Pseudonocardia thermophila DSM 43832
50 reactions and 34 genes.
The model file names no subsystems; reactions are grouped by the subsystem or pathway that their identifiers have in BiGG, VMH, KEGG or MetaCyc, so a group may be only a fragment of its pathway.

1. Acyl-CoA dehydrogenase (butanoyl-CoA) (ACOAD1f), EC 1.3.99.3
   Butanoyl-CoA + FAD <=> Crotonoyl-CoA + FADH2  (cytosol)
   Genes: WP_073456092.1 or WP_073456633.1 or WP_073456783.1 or WP_073457012.1 or WP_073457245.1 or WP_073457760.1 or WP_073457798.1 or WP_073460335.1 or WP_084755089.1

2. 3-hydroxyacyl-CoA dehydratase (3-hydroxybutanoyl-CoA) (ECOAH1), EC 4.2.1.55
   (S)-3-Hydroxybutanoyl-CoA <=> Crotonoyl-CoA + H2O  (cytosol)
   Genes: WP_073455819.1 or WP_073455963.1 or WP_073457379.1 or WP_073457400.1 or WP_073457897.1 or WP_073458222.1 or WP_073458930.1 or WP_073458969.1 or WP_073459084.1

3. Acyl-CoA dehydrogenase (hexanoyl-CoA) (ACOAD2f), EC 1.3.99.3
   FAD + Hexanoyl-CoA (n-C6:0CoA) <=> FADH2 + Trans-Hex-2-enoyl-CoA  (cytosol)
   Genes: WP_073456092.1 or WP_073456633.1 or WP_073456783.1 or WP_073457012.1 or WP_073457245.1 or WP_073457760.1 or WP_073457798.1 or WP_073460335.1 or WP_084755089.1

4. 3-hydroxyacyl-CoA dehydratase (3-hydroxyhexanoyl-CoA) (ECOAH2), EC 4.2.1.74
   (S)-3-Hydroxyhexanoyl-CoA <=> H2O + Trans-Hex-2-enoyl-CoA  (cytosol)
   Genes: WP_073455819.1 or WP_073455963.1 or WP_073457379.1 or WP_073457400.1 or WP_073457897.1 or WP_073458000.1 or WP_073458222.1 or WP_073458930.1 or WP_073458969.1 or WP_073459084.1

5. Acyl-CoA dehydrogenase (octanoyl-CoA) (ACOAD3f), EC 1.3.99.3
   FAD + Octanoyl-CoA (n-C8:0CoA) <=> FADH2 + Trans-Oct-2-enoyl-CoA  (cytosol)
   Genes: WP_073456092.1 or WP_073456633.1 or WP_073457012.1 or WP_073457245.1 or WP_073457760.1 or WP_073457798.1 or WP_073460335.1 or WP_084755089.1

6. 3-hydroxyacyl-CoA dehydratase (3-hydroxyoctanoyl-CoA) (ECOAH3), EC 4.2.1.74
   (S)-3-Hydroxyoctanoyl-CoA <=> H2O + Trans-Oct-2-enoyl-CoA  (cytosol)
   Genes: WP_073455819.1 or WP_073455963.1 or WP_073457379.1 or WP_073457400.1 or WP_073457897.1 or WP_073458000.1 or WP_073458222.1 or WP_073458930.1 or WP_073458969.1 or WP_073459084.1

7. Acyl-CoA dehydrogenase (dodecanoyl-CoA) (ACOAD5f), EC 1.3.99.3
   Dodecanoyl-CoA (n-C12:0CoA) + FAD => Trans-Dodec-2-enoyl-CoA + FADH2  (cytosol)
   Genes: WP_073456092.1 or WP_073456633.1 or WP_073457012.1 or WP_073457245.1 or WP_073457760.1 or WP_073457798.1 or WP_073460335.1 or WP_084755089.1

8. 3-hydroxyacyl-CoA dehydratase (3-hydroxydodecanoyl-CoA) (ECOAH5), EC 4.2.1.74
   (S)-3-Hydroxydodecanoyl-CoA <=> Trans-Dodec-2-enoyl-CoA + H2O  (cytosol)
   Genes: WP_073455819.1 or WP_073455963.1 or WP_073457379.1 or WP_073457400.1 or WP_073457897.1 or WP_073458222.1 or WP_073458930.1 or WP_073458969.1 or WP_073459084.1

9. Acyl-CoA dehydrogenase (tetradecanoyl-CoA) (ACOAD6f), EC 1.3.99.3
   FAD + Tetradecanoyl-CoA (n-C14:0CoA) <=> FADH2 + Trans-Tetradec-2-enoyl-CoA  (cytosol)
   Genes: WP_073456092.1 or WP_073456633.1 or WP_073457012.1 or WP_073457245.1 or WP_073457760.1 or WP_073457798.1 or WP_073460335.1 or WP_084755089.1

10. 3-cis-2-trans-enoyl-CoA isomerase (CTECOAI6), EC 5.3.3.8
   Tetradecenoyl-CoA (n-C14:1CoA) <=> Trans-Tetradec-2-enoyl-CoA  (cytosol)
   Genes: WP_073455819.1 or WP_073457379.1 or WP_073457400.1 or WP_073457897.1 or WP_073458222.1 or WP_073458930.1 or WP_073459084.1

11. 3-hydroxyacyl-CoA dehydratase (3-hydroxytetradecanoyl-CoA) (ECOAH6), EC 4.2.1.74
   (S)-3-Hydroxytetradecanoyl-CoA <=> H2O + Trans-Tetradec-2-enoyl-CoA  (cytosol)
   Genes: WP_073455819.1 or WP_073455963.1 or WP_073457379.1 or WP_073457400.1 or WP_073457897.1 or WP_073458000.1 or WP_073458222.1 or WP_073458930.1 or WP_073458969.1 or WP_073459084.1

12. Acyl-CoA dehydrogenase (octadecanoyl-CoA) (ACOAD8f)
   FAD + Stearoyl-CoA (n-C18:0CoA) <=> FADH2 + Trans-Octadec-2-enoyl-CoA  (cytosol)
   Genes: WP_073456092.1 or WP_073456633.1 or WP_073457012.1 or WP_073457245.1 or WP_073457760.1 or WP_073457798.1 or WP_073460335.1 or WP_084755089.1

13. 3-cis-2-trans-enoyl-CoA isomerase (CTECOAI8), EC 5.3.3.8
   Octadecenoyl-CoA (n-C18:1CoA) <=> Trans-Octadec-2-enoyl-CoA  (cytosol)
   Genes: WP_073455819.1 or WP_073457379.1 or WP_073457400.1 or WP_073457897.1 or WP_073458222.1 or WP_073458930.1 or WP_073459084.1

14. 3-hydroxyacyl-CoA dehydratase (3-hydroxyoctadecanoyl-CoA) (ECOAH8), EC 4.2.1.134
   (S)-3-Hydroxyoctadecanoyl-CoA <=> H2O + Trans-Octadec-2-enoyl-CoA  (cytosol)
   Genes: WP_073455819.1 or WP_073455963.1 or WP_073457379.1 or WP_073457400.1 or WP_073457897.1 or WP_073458222.1 or WP_073458930.1 or WP_073459084.1

15. 3-cis-2-trans-enoyl-CoA isomerase (CTECOAI7), EC 5.3.3.8
   Hexadecenoyl-CoA (n-C16:1CoA) <=> Trans-Hexadec-2-enoyl-CoA  (cytosol)
   Genes: WP_073455819.1 or WP_073457379.1 or WP_073457400.1 or WP_073457897.1 or WP_073458222.1 or WP_073458930.1 or WP_073459084.1

16. Acyl-CoA dehydrogenase (hexadecanoyl-CoA) (ACOAD7f), EC 1.3.99.3
   FAD + Palmitoyl-CoA (n-C16:0CoA) <=> FADH2 + Trans-Hexadec-2-enoyl-CoA  (cytosol)
   Genes: WP_073456092.1 or WP_073456633.1 or WP_073457012.1 or WP_073457245.1 or WP_073457760.1 or WP_073457798.1 or WP_073460335.1 or WP_084755089.1

17. 3-hydroxyacyl-CoA dehydratase (3-hydroxyhexadecanoyl-CoA) (ECOAH7), EC 4.2.1.74
   (S)-3-Hydroxyhexadecanoyl-CoA <=> H2O + Trans-Hexadec-2-enoyl-CoA  (cytosol)
   Genes: WP_073455819.1 or WP_073455963.1 or WP_073457379.1 or WP_073457400.1 or WP_073457897.1 or WP_073458000.1 or WP_073458222.1 or WP_073458930.1 or WP_073458969.1 or WP_073459084.1

18. Acetyl-CoA C-acetyltransferase (ACACT1r), EC 2.3.1.9
   2 Acetyl-CoA <=> Acetoacetyl-CoA + CoA  (cytosol)
   Genes: WP_073455708.1 or WP_073455801.1 or WP_073457028.1 or WP_073457076.1 or WP_073457621.1 or WP_073458523.1 or WP_073459427.1

19. 3-hydroxyacyl-CoA dehydrogenase (acetoacetyl-CoA) (HACD1), EC 1.1.1.35
   Acetoacetyl-CoA + H+ + NADH <=> (S)-3-Hydroxybutanoyl-CoA + NAD+  (cytosol)
   Genes: WP_073455797.1 or WP_073455963.1

20. 3-hydroxyacyl-CoA dehydrogenase (acetoacetyl-CoA) (HACD1i), EC 1.1.1.35
   (S)-3-Hydroxybutanoyl-CoA + NAD+ => Acetoacetyl-CoA + H+ + NADH  (cytosol)
   Genes: WP_073455963.1 or WP_073459653.1

21. 3-ketoacyl-CoA thiolase (KAT1), EC 2.3.1.9
   Acetoacetyl-CoA + CoA => 2 Acetyl-CoA  (cytosol)
   Genes: WP_073455216.1 or WP_073457028.1 or WP_073457621.1

22. Acetyl-CoA C-acyltransferase (butanoyl-CoA) (r) (ACACT2r), EC 2.3.1.9
   Acetyl-CoA + Butanoyl-CoA <=> 3-Oxohexanoyl-CoA + CoA  (cytosol)
   Genes: WP_073455708.1 or WP_073455722.1 or WP_073457028.1 or WP_073457621.1 or WP_073458523.1 or WP_073459427.1

23. 3-hydroxyacyl-CoA dehydrogenase (3-oxohexanoyl-CoA) (HACD2), EC 1.1.1.35
   3-Oxohexanoyl-CoA + H+ + NADH <=> (S)-3-Hydroxyhexanoyl-CoA + NAD+  (cytosol)
   Genes: WP_073455797.1 or WP_073455963.1

24. 3-hydroxyacyl-CoA dehydrogenase (3-oxohexanoyl-CoA) (HACD2i), EC 1.1.1.35
   (S)-3-Hydroxyhexanoyl-CoA + NAD+ => 3-Oxohexanoyl-CoA + H+ + NADH  (cytosol)
   Genes: WP_073455963.1 or WP_073459653.1

25. Acetyl-CoA C-acyltransferase (hexanoyl-CoA) (r) (ACACT3r), EC 2.3.1.9
   Acetyl-CoA + Hexanoyl-CoA (n-C6:0CoA) <=> 3-Oxooctanoyl-CoA + CoA  (cytosol)
   Genes: WP_073455708.1 or WP_073455722.1 or WP_073457028.1 or WP_073457621.1 or WP_073458523.1 or WP_073459427.1

26. 3-hydroxyacyl-CoA dehydrogenase (3-oxooctanoyl-CoA) (HACD3), EC 1.1.1.35
   3-Oxooctanoyl-CoA + H+ + NADH <=> (S)-3-Hydroxyoctanoyl-CoA + NAD+  (cytosol)
   Genes: WP_073455797.1 or WP_073455963.1

27. 3-hydroxyacyl-CoA dehydrogenase (3-oxooctanoyl-CoA) (HACD3i), EC 1.1.1.35
   (S)-3-Hydroxyoctanoyl-CoA + NAD+ => 3-Oxooctanoyl-CoA + H+ + NADH  (cytosol)
   Genes: WP_073455963.1 or WP_073459653.1

28. Acetyl-CoA C-acyltransferase (octanoyl-CoA) (r) (ACACT4r), EC 2.3.1.9
   Acetyl-CoA + Octanoyl-CoA (n-C8:0CoA) <=> 3-Oxodecanoyl-CoA + CoA  (cytosol)
   Genes: WP_073455708.1 or WP_073455722.1 or WP_073457028.1 or WP_073457621.1 or WP_073458523.1 or WP_073459427.1

29. 3-hydroxyacyl-CoA dehydrogenase (3-oxodecanoyl-CoA) (HACD4), EC 1.1.1.35
   3-Oxodecanoyl-CoA + H+ + NADH <=> (S)-3-Hydroxydecanoyl-CoA + NAD+  (cytosol)
   Genes: WP_073455797.1 or WP_073455963.1

30. 3-hydroxyacyl-CoA dehydratase (3-hydroxydecanoyl-CoA) (ECOAH4), EC 4.2.1.74
   (S)-3-Hydroxydecanoyl-CoA <=> Trans-Dec-2-enoyl-CoA + H2O  (cytosol)
   Genes: WP_073455819.1 or WP_073455963.1 or WP_073457379.1 or WP_073457400.1 or WP_073457897.1 or WP_073458000.1 or WP_073458222.1 or WP_073458930.1 or WP_073458969.1 or WP_073459084.1

31. Acyl-CoA dehydrogenase (decanoyl-CoA) (ACOAD4f), EC 1.3.99.3
   Decanoyl-CoA (n-C10:0CoA) + FAD <=> Trans-Dec-2-enoyl-CoA + FADH2  (cytosol)
   Genes: WP_073456092.1 or WP_073456633.1 or WP_073457012.1 or WP_073457245.1 or WP_073457760.1 or WP_073457798.1 or WP_073460335.1 or WP_084755089.1

32. 3-hydroxyacyl-CoA dehydrogenase (3-oxodecanoyl-CoA) (HACD4i), EC 1.1.1.35
   (S)-3-Hydroxydecanoyl-CoA + NAD+ => 3-Oxodecanoyl-CoA + H+ + NADH  (cytosol)
   Genes: WP_073455963.1 or WP_073459653.1

33. Acetyl-CoA C-acyltransferase (dodecanoyl-CoA) (r) (ACACT6r), EC 2.3.1.9
   Acetyl-CoA + Dodecanoyl-CoA (n-C12:0CoA) <=> 3-Oxotetradecanoyl-CoA + CoA  (cytosol)
   Genes: WP_073455708.1 or WP_073457028.1 or WP_073457621.1 or WP_073458523.1 or WP_073459427.1

34. 3-hydroxyacyl-CoA dehydrogenase (3-oxotetradecanoyl-CoA) (HACD6), EC 1.1.1.35
   3-Oxotetradecanoyl-CoA + H+ + NADH <=> (S)-3-Hydroxytetradecanoyl-CoA + NAD+  (cytosol)
   Genes: WP_073455797.1 or WP_073455963.1

35. 3-hydroxyacyl-CoA dehydrogenase (3-oxotetradecanoyl-CoA) (HACD6i), EC 1.1.1.35
   (S)-3-Hydroxytetradecanoyl-CoA + NAD+ => 3-Oxotetradecanoyl-CoA + H+ + NADH  (cytosol)
   Genes: WP_073455963.1 or WP_073459653.1

36. Acetyl-CoA C-acyltransferase (tetradecanoyl-CoA) (r) (ACACT7r), EC 2.3.1.9
   Acetyl-CoA + Tetradecanoyl-CoA (n-C14:0CoA) <=> 3-Oxohexadecanoyl-CoA + CoA  (cytosol)
   Genes: WP_073455708.1 or WP_073455722.1 or WP_073457028.1 or WP_073457621.1 or WP_073458523.1 or WP_073459427.1

37. 3-hydroxyacyl-CoA dehydrogenase (3-oxohexadecanoyl-CoA) (HACD7), EC 1.1.1.35
   3-Oxohexadecanoyl-CoA + H+ + NADH <=> (S)-3-Hydroxyhexadecanoyl-CoA + NAD+  (cytosol)
   Genes: WP_073455797.1 or WP_073455963.1

38. 3-hydroxyacyl-CoA dehydrogenase (3-oxohexadecanoyl-CoA) (HACD7i), EC 1.1.1.35
   (S)-3-Hydroxyhexadecanoyl-CoA + NAD+ => 3-Oxohexadecanoyl-CoA + H+ + NADH  (cytosol)
   Genes: WP_073455963.1 or WP_073459653.1

39. Acetyl-CoA acyltransferase (hexadecanoyl-CoA), (r) (ACACT8r)
   3-Oxooctadecanoyl-CoA + CoA <=> Acetyl-CoA + Palmitoyl-CoA (n-C16:0CoA)  (cytosol)
   Genes: WP_073455216.1 or WP_073455708.1 or WP_073457028.1 or WP_073457621.1 or WP_073459427.1

40. Acetyl-CoA carboxylase (ACCOAC), EC 6.4.1.2
   Acetyl-CoA + ATP + Bicarbonate => ADP + H+ + Malonyl-CoA + Phosphate  (cytosol)
   Genes: WP_073457324.1 and WP_084755177.1

41. Malonyl-CoA-ACP transacylase (MCOATA), EC 2.3.1.86
   Acyl carrier protein + Malonyl-CoA <=> CoA + Malonyl-[acyl-carrier protein]  (cytosol)
   Genes: WP_073456295.1

42. Beta-ketoacyl-ACP synthase (KAS14), EC 2.3.1.86
   Acetyl-ACP + H+ + Malonyl-[acyl-carrier protein] => Acyl carrier protein + Acetoacetyl-ACP + CO2  (cytosol)
   Genes: WP_073459643.1

43. Acetyl-CoA ACP transacylase (ACOATA), EC 2.3.1.86
   Acyl carrier protein + Acetyl-CoA <=> Acetyl-ACP + CoA  (cytosol)
   Genes: WP_073459643.1

44. Beta-ketoacyl-ACP synthase (2) (KAS15), EC 2.3.1.180
   Acetyl-CoA + H+ + Malonyl-[acyl-carrier protein] => Acetoacetyl-ACP + CO2 + CoA  (cytosol)
   Genes: WP_073459643.1

45. Malonyl-ACP decarboxylase (MACPD), EC 4.1.1.87
   H+ + Malonyl-[acyl-carrier protein] => Acetyl-ACP + CO2  (cytosol)
   Genes: WP_073459643.1

46. Acetyl-CoA C-acyltransferase (decanoyl-CoA) (r) (ACACT5r), EC 2.3.1.9
   3-Oxododecanoyl-CoA + CoA => Acetyl-CoA + Decanoyl-CoA (n-C10:0CoA)  (cytosol)
   Genes: WP_073455708.1 or WP_073457028.1 or WP_073457621.1 or WP_073458523.1 or WP_073459427.1

47. 3-hydroxyacyl-CoA dehydrogenase (3-oxododecanoyl-CoA) (HACD5), EC 1.1.1.35
   3-Oxododecanoyl-CoA + H+ + NADH <=> (S)-3-Hydroxydodecanoyl-CoA + NAD+  (cytosol)
   Genes: WP_073455797.1 or WP_073455963.1

48. 3-hydroxyacyl-CoA dehydrogenase (3-oxododecanoyl-CoA) (HACD5i), EC 1.1.1.35
   (S)-3-Hydroxydodecanoyl-CoA + NAD+ => 3-Oxododecanoyl-CoA + H+ + NADH  (cytosol)
   Genes: WP_073455963.1 or WP_073459653.1

49. 3-hydroxyacyl-CoA dehydrogenase (3-oxooctadecanoyl-CoA), peroxisomal (HACD8), EC 1.1.1.35
   3-Oxooctadecanoyl-CoA + H+ + NADH <=> (S)-3-Hydroxyoctadecanoyl-CoA + NAD+  (cytosol)
   Genes: WP_073455797.1 or WP_073455963.1

50. 3-hydroxyacyl-CoA dehydrogenase (3-oxooctadecanoyl-CoA) (HACD8i), EC 1.1.1.35
   (S)-3-Hydroxyoctadecanoyl-CoA + NAD+ => 3-Oxooctadecanoyl-CoA + H+ + NADH  (cytosol)
   Genes: WP_073455963.1

Genes: WP_073455708.1, WP_073455801.1, WP_073457028.1, WP_073457076.1, WP_073457621.1, WP_073458523.1, WP_073459427.1, WP_073455722.1, WP_073455216.1, WP_073457324.1, WP_084755177.1, WP_073456092.1, WP_073456633.1, WP_073456783.1, WP_073457012.1, WP_073457245.1, WP_073457760.1, WP_073457798.1, WP_073460335.1, WP_084755089.1, WP_073459643.1, WP_073455819.1, WP_073457379.1, WP_073457400.1, WP_073457897.1, WP_073458222.1, WP_073458930.1, WP_073459084.1, WP_073455963.1, WP_073458969.1, WP_073458000.1, WP_073455797.1, WP_073459653.1, WP_073456295.1